Plk2
Organism: Mus musculus (translated from human by orthology)
Evidence: text mining, prediction, high-throughput screens or automatic expansion of pathway diagrams; not curated as such by hand
Identifier: P53351
Protein name: Serine/threonine-protein kinase PLK2

Text-mined or predicted regulation:
Foxa1 (Hepatocyte nuclear factor 3-alpha) regulates transcription of Plk2 [PAZAR, DoRothEA confidence D; PMID 21572391]
Stat1 regulates transcription of Plk2 [PAZAR, DoRothEA confidence D; PMID 17558387]
Transcription factors without a cited paper, each regulates transcription of Plk2: Ctcf, Gata2, Gata3, Hnf4a, Tal1, Tfap2c [PAZAR, DoRothEA confidence D]; E2f7 [HOCOMOCO, ReMap, DoRothEA confidence C]; Elf3, Hnf1b, Klf4, Nr1h2, Pax6, Prdm1, Sox9 [ReMap, DoRothEA confidence D]; Rad21, Smc3 [ENCODE-proximal]